MapMan bin: RNA biosynthesis > transcriptional regulation (part 2 of 2)
Species: Lolium perenne
Database: MapMan bin assignment (PLAZA 5.0)
Identifier: 15.5
Parent bin: RNA biosynthesis
Child terms with annotated genes: RNA biosynthesis > transcriptional regulation > C2C2 transcription factor superfamily (74); RNA biosynthesis > transcriptional regulation > transcription factor (E2F) (4); RNA biosynthesis > transcriptional regulation > transcription factor (EIL) (7); RNA biosynthesis > transcriptional regulation > transcription factor (GRAS) (51); RNA biosynthesis > transcriptional regulation > transcription factor (HSF) (21); RNA biosynthesis > transcriptional regulation > transcription factor (MADS/AGL) (74); RNA biosynthesis > transcriptional regulation > transcription factor (C2H2-ZF) (100); RNA biosynthesis > transcriptional regulation > transcription factor (C3H-ZF) (26); RNA biosynthesis > transcriptional regulation > transcription factor (NAC) (114); RNA biosynthesis > transcriptional regulation > transcription factor (SBP) (14); RNA biosynthesis > transcriptional regulation > transcription factor (TCP) (21); RNA biosynthesis > transcriptional regulation > MYB  transcription factor superfamily (183); RNA biosynthesis > transcriptional regulation > transcription factor (Trihelix) (19); RNA biosynthesis > transcriptional regulation > transcription factor (TUB) (10); RNA biosynthesis > transcriptional regulation > WRKY transcription factor activity (98); RNA biosynthesis > transcriptional regulation > transcription factor (ARR-B) (9); RNA biosynthesis > transcriptional regulation > transcription factor (AS2/LOB) (25); RNA biosynthesis > transcriptional regulation > transcription factor (ARID) (4); RNA biosynthesis > transcriptional regulation > transcription factor (CAMTA) (7); RNA biosynthesis > transcriptional regulation > transcription factor (ELF3) (1); RNA biosynthesis > transcriptional regulation > transcription factor (GeBP) (7); RNA biosynthesis > transcriptional regulation > transcription factor (PHD) (7); RNA biosynthesis > transcriptional regulation > Homeobox  transcription factor superfamily (99); RNA biosynthesis > transcriptional regulation > transcription factor (bHLH) (152); RNA biosynthesis > transcriptional regulation > transcription factor (BBR/BPC) (2); RNA biosynthesis > transcriptional regulation > transcription factor (BSD) (9); RNA biosynthesis > transcriptional regulation > transcription factor (VOZ) (2); RNA biosynthesis > transcriptional regulation > transcription factor (OFP) (25); RNA biosynthesis > transcriptional regulation > phosphatase-type transcription factor (DBP) (3); RNA biosynthesis > transcriptional regulation > transcription factor (BZR) (6); RNA biosynthesis > transcriptional regulation > transcription factor (LFY) (1); RNA biosynthesis > transcriptional regulation > transcription factor (LIM) (5); RNA biosynthesis > transcriptional regulation > bZIP  transcription factor superfamily (81); RNA biosynthesis > transcriptional regulation > transcription factor (HRT) (1); RNA biosynthesis > transcriptional regulation > transcription factor (PLATZ) (12); RNA biosynthesis > transcriptional regulation > transcription factor (ULT) (1); RNA biosynthesis > transcriptional regulation > transcription factor (TIFY) (8); RNA biosynthesis > transcriptional regulation > transcription factor (FRS/FRF) (426); RNA biosynthesis > transcriptional regulation > transcription factor (SRS) (5); RNA biosynthesis > transcriptional regulation > transcription factor (HUA2) (3); RNA biosynthesis > transcriptional regulation > transcription factor (DPB3) (1); RNA biosynthesis > transcriptional regulation > NF-Y transcription factor complex (29); RNA biosynthesis > transcriptional regulation > B3  transcription factor superfamily (57); RNA biosynthesis > transcriptional regulation > GRF-GIF transcription factor complex (13); RNA biosynthesis > transcriptional regulation > transcriptional repression (29); RNA biosynthesis > transcriptional regulation > transcriptional co-activator (BET/GTE) (11); RNA biosynthesis > transcriptional regulation > transcriptional co-activator (P15) (2); RNA biosynthesis > transcriptional regulation > transcriptional co-regulator (Pirin) (5); RNA biosynthesis > transcriptional regulation > NIN-like  transcription factor superfamily (12); RNA biosynthesis > transcriptional regulation > AP2/ERF  transcription factor superfamily (104); RNA biosynthesis > transcriptional regulation > AHL transcription factor superfamily (20); RNA biosynthesis > transcriptional regulation > transcription factor (TCX/CPP) (7)

RNA biosynthesis > transcriptional regulation > transcription factor (bHLH), continued:
V3.Lp_chr3_0G22932, V3.Lp_chr3_0G24364, V3.Lp_chr3_0G24494, V3.Lp_chr3_0G24496, V3.Lp_chr3_0G3132, V3.Lp_chr3_0G3232, V3.Lp_chr3_0G3238, V3.Lp_chr3_0G6354, V3.Lp_chr3_0G7022, V3.Lp_chr3_0G7210, V3.Lp_chr3_0G8192, V3.Lp_chr3_0G8202, V3.Lp_chr4_0G13018, V3.Lp_chr4_0G14930, V3.Lp_chr4_0G18050, V3.Lp_chr4_0G18830, V3.Lp_chr4_0G24010, V3.Lp_chr4_0G24074, V3.Lp_chr4_0G24296, V3.Lp_chr4_0G24868, V3.Lp_chr4_0G26968, V3.Lp_chr4_0G26972, V3.Lp_chr4_0G27020, V3.Lp_chr4_0G27296, V3.Lp_chr4_0G27636,
V3.Lp_chr4_0G2918, V3.Lp_chr4_0G3190, V3.Lp_chr4_0G4326, V3.Lp_chr4_0G4946, V3.Lp_chr4_0G5078, V3.Lp_chr4_0G5758, V3.Lp_chr4_0G6292, V3.Lp_chr4_0G6410, V3.Lp_chr4_0G8258, V3.Lp_chr4_0G8286, V3.Lp_chr4_0G9194, V3.Lp_chr4_0G9754, V3.Lp_chr5_0G110, V3.Lp_chr5_0G12106, V3.Lp_chr5_0G12650, V3.Lp_chr5_0G12924, V3.Lp_chr5_0G14584, V3.Lp_chr5_0G14720, V3.Lp_chr5_0G1478, V3.Lp_chr5_0G1486, V3.Lp_chr5_0G14902, V3.Lp_chr5_0G14970, V3.Lp_chr5_0G15424, V3.Lp_chr5_0G15944, V3.Lp_chr5_0G16328,
V3.Lp_chr5_0G16728, V3.Lp_chr5_0G16736, V3.Lp_chr5_0G1998, V3.Lp_chr6_0G10192, V3.Lp_chr6_0G10204, V3.Lp_chr6_0G10206, V3.Lp_chr6_0G11206, V3.Lp_chr6_0G13298, V3.Lp_chr6_0G14026, V3.Lp_chr6_0G14232, V3.Lp_chr6_0G14348, V3.Lp_chr6_0G14350, V3.Lp_chr6_0G14358, V3.Lp_chr6_0G1708, V3.Lp_chr6_0G18252, V3.Lp_chr6_0G18256, V3.Lp_chr6_0G18528, V3.Lp_chr6_0G19802, V3.Lp_chr6_0G20110, V3.Lp_chr6_0G2350, V3.Lp_chr6_0G5326, V3.Lp_chr6_0G7032, V3.Lp_chr6_0G7916, V3.Lp_chr6_0G8194, V3.Lp_chr6_0G8952,
V3.Lp_chr6_0G9772, V3.Lp_chr7_0.1G10082, V3.Lp_chr7_0.1G1164, V3.Lp_chr7_0.1G1288, V3.Lp_chr7_0.1G1546, V3.Lp_chr7_0.1G1692, V3.Lp_chr7_0.1G2304, V3.Lp_chr7_0.1G2876, V3.Lp_chr7_0.1G2940, V3.Lp_chr7_0.1G3636, V3.Lp_chr7_0.1G3968, V3.Lp_chr7_0.1G4908, V3.Lp_chr7_0.1G4922, V3.Lp_chr7_0.1G5028, V3.Lp_chr7_0.1G5066, V3.Lp_chr7_0.1G5110, V3.Lp_chr7_0.1G5546, V3.Lp_chr7_0.1G6378, V3.Lp_chr7_0.1G676, V3.Lp_chr7_0.1G7046, V3.Lp_chr7_0.1G7482, V3.Lp_chr7_0.1G7938, V3.Lp_chr7_0.1G8272, V3.Lp_chr7_0.1G8308, V3.Lp_chr7_0.1G9284,
V3.Lp_scaffold_1015G10, V3.Lp_scaffold_1015G14

RNA biosynthesis > transcriptional regulation > transcription factor (BBR/BPC) (2):
- V3.Lp_chr4_0G23706
- V3.Lp_chr7_0.1G518

RNA biosynthesis > transcriptional regulation > transcription factor (BSD) (9):
- V3.Lp_chr1_0G17398
- V3.Lp_chr2_0G23288
- V3.Lp_chr2_0G3492
- V3.Lp_chr3_0G18386
- V3.Lp_chr4_0G15420
- V3.Lp_chr4_0G6240
- V3.Lp_chr4_0G7130
- V3.Lp_chr6_0G14890
- V3.Lp_chr7_0.1G1412

RNA biosynthesis > transcriptional regulation > transcription factor (VOZ) (2):
V3.Lp_chr3_0G17062, V3.Lp_chr1_0G17558

RNA biosynthesis > transcriptional regulation > transcription factor (OFP) (25):
- V3.Lp_chr3_0G20242
- V3.Lp_chr3_0G13408
- V3.Lp_chr4_0G12372
- V3.Lp_chr2_0G24690
- V3.Lp_chr4_0G27476
- V3.Lp_chr4_0G26002
- V3.Lp_chr7_0.1G8134
- V3.Lp_chr3_0G17184
- V3.Lp_chr1_0G16160
- V3.Lp_chr3_0G15994
- V3.Lp_chr2_0G16504
- V3.Lp_chr5_0G7480
- V3.Lp_chr2_0G22156
- V3.Lp_chr3_0G17928
- V3.Lp_chr6_0G13522
- V3.Lp_chr1_0G6432
- V3.Lp_chr4_0G24486
- V3.Lp_chr3_0G6638
- V3.Lp_chr2_0G3002
- V3.Lp_chr5_0G11674
- V3.Lp_chr3_0G20196
- V3.Lp_chr1_0G10206
- V3.Lp_chr1_0G17582
- V3.Lp_chr1_0G14392
- V3.Lp_chr4_0G20892

RNA biosynthesis > transcriptional regulation > phosphatase-type transcription factor (DBP) (3):
V3.Lp_chr1_0G10422, V3.Lp_chr6_0G18832, V3.Lp_chr7_0.1G8946

RNA biosynthesis > transcriptional regulation > transcription factor (BZR) (6):
- V3.Lp_chr3_0G23500
- V3.Lp_chr2_0G6128
- V3.Lp_chr5_0G18932
- V3.Lp_chr3_0G1614
- V3.Lp_chr3_0G7852
- V3.Lp_chr6_0G7564

RNA biosynthesis > transcriptional regulation > transcription factor (LFY) (1):
- V3.Lp_chr2_0G20430

RNA biosynthesis > transcriptional regulation > transcription factor (LIM) (5):
- V3.Lp_chr2_0G18304
- V3.Lp_chr4_0G22632
- V3.Lp_chr5_0G5288
- V3.Lp_chr6_0G12410
- V3.Lp_chr7_0.1G2444

RNA biosynthesis > transcriptional regulation > bZIP  transcription factor superfamily (81):
V3.Lp_chr6_0G10620, V3.Lp_chr3_0G21020, V3.Lp_chr1_0G16632, V3.Lp_chr6_0G9460, V3.Lp_chr6_0G5082, V3.Lp_chr5_0G17704, V3.Lp_chr7_0.1G12208, V3.Lp_chr5_0G7512, V3.Lp_chr2_0G3138, V3.Lp_chr4_0G13174, V3.Lp_chr2_0G22408, V3.Lp_chr1_0G18042, V3.Lp_chr4_0G23436, V3.Lp_chr4_0G29848, V3.Lp_chr3_0G16820, V3.Lp_chr1_0G14004, V3.Lp_chr5_0G10684, V3.Lp_chr5_0G15496, V3.Lp_chr3_0G7178, V3.Lp_chr2_0G3628, V3.Lp_chr3_0G17010, V3.Lp_chr7_0.1G1954, V3.Lp_chr6_0G1310, V3.Lp_chr5_0G1614, V3.Lp_chr2_0G14698,
V3.Lp_chr6_0G6118, V3.Lp_chr6_0G6580, V3.Lp_chr6_0G16872, V3.Lp_chr1_0G16242, V3.Lp_chr1_0G18794, V3.Lp_chr2_0G10386, V3.Lp_chr2_0G22766, V3.Lp_chr4_0G10970, V3.Lp_chr3_0G14164, V3.Lp_chr6_0G20052, V3.Lp_chr6_0G9330, V3.Lp_chr4_0G12224, V3.Lp_chr1_0G14176, V3.Lp_chr5_0G4196, V3.Lp_chr4_0G12398, V3.Lp_chr5_0G6730, V3.Lp_chr2_0G17432, V3.Lp_chr3_0G7600, V3.Lp_chr4_0G21516, V3.Lp_chr1_0G16048, V3.Lp_chr3_0G20456, V3.Lp_chr3_0G11988, V3.Lp_chr4_0G8150, V3.Lp_chr1_0G2320, V3.Lp_chr5_0G16646,
V3.Lp_chr5_0G14888, V3.Lp_chr3_0G23532, V3.Lp_chr2_0G14750, V3.Lp_chr5_0G14894, V3.Lp_chr7_0.1G8864, V3.Lp_chr3_0G17592, V3.Lp_chr3_0G24162, V3.Lp_chr1_0G10196, V3.Lp_chr7_0.1G4258, V3.Lp_chr4_0G23626, V3.Lp_chr4_0G21660, V3.Lp_chr1_0G12588, V3.Lp_chr3_0G1808, V3.Lp_chr4_0G20930, V3.Lp_chr5_0G8056, V3.Lp_chr7_0.1G12346, V3.Lp_chr5_0G7344, V3.Lp_chr7_0.1G10466, V3.Lp_chr3_0G21026, V3.Lp_chr3_0G10844, V3.Lp_chr5_0G5944, V3.Lp_chr4_0G3052, V3.Lp_chr2_0G10934, V3.Lp_chr5_0G11098, V3.Lp_chr7_0.1G4938,
V3.Lp_chr3_0G18552, V3.Lp_chr3_0G11092, V3.Lp_chr7_0.1G9998, V3.Lp_chr7_0.1G7012, V3.Lp_chr6_0G8552, V3.Lp_chr7_0.1G11548

RNA biosynthesis > transcriptional regulation > transcription factor (HRT) (1):
- V3.Lp_chr2_0G5948

RNA biosynthesis > transcriptional regulation > transcription factor (PLATZ) (12):
- V3.Lp_chr6_0G6054
- V3.Lp_chr7_0.1G4678
- V3.Lp_chr6_0G5536
- V3.Lp_chr1_0G11538
- V3.Lp_chr6_0G5034
- V3.Lp_chr7_0.1G9956
- V3.Lp_chr6_0G13876
- V3.Lp_chr1_0G2018
- V3.Lp_chr2_0G20254
- V3.Lp_chr7_0.1G11444
- V3.Lp_chr6_0G13022
- V3.Lp_chr2_0G19560

RNA biosynthesis > transcriptional regulation > transcription factor (ULT) (1):
- V3.Lp_chr3_0G19310

RNA biosynthesis > transcriptional regulation > transcription factor (TIFY) (8):
V3.Lp_chr2_0G5086 V3.Lp_chr5_0G13522 V3.Lp_chr4_0G25198 V3.Lp_chr7_0.1G5662 V3.Lp_chr3_0G25376 V3.Lp_chr4_0G25196 V3.Lp_scaffold_290G34 V3.Lp_chr5_0G12550

RNA biosynthesis > transcriptional regulation > transcription factor (FRS/FRF) (426):
V3.Lp_chr1_0G10072 V3.Lp_chr1_0G10246 V3.Lp_chr1_0G10498 V3.Lp_chr1_0G11526 V3.Lp_chr1_0G12232 V3.Lp_chr1_0G1338 V3.Lp_chr1_0G13560 V3.Lp_chr1_0G14848 V3.Lp_chr1_0G1512 V3.Lp_chr1_0G15418 V3.Lp_chr1_0G15508 V3.Lp_chr1_0G15916 V3.Lp_chr1_0G16404 V3.Lp_chr1_0G16504 V3.Lp_chr1_0G1660 V3.Lp_chr1_0G16666 V3.Lp_chr1_0G16914 V3.Lp_chr1_0G17060 V3.Lp_chr1_0G17862 V3.Lp_chr1_0G18090 V3.Lp_chr1_0G18176 V3.Lp_chr1_0G19038 V3.Lp_chr1_0G19514 V3.Lp_chr1_0G19516 V3.Lp_chr1_0G19754
V3.Lp_chr1_0G19924 V3.Lp_chr1_0G2410 V3.Lp_chr1_0G3696 V3.Lp_chr1_0G4624 V3.Lp_chr1_0G6908 V3.Lp_chr1_0G6924 V3.Lp_chr1_0G7094 V3.Lp_chr1_0G7096 V3.Lp_chr1_0G7174 V3.Lp_chr1_0G7506 V3.Lp_chr1_0G8014 V3.Lp_chr1_0G8124 V3.Lp_chr1_0G8412 V3.Lp_chr1_0G8704 V3.Lp_chr1_0G8794 V3.Lp_chr1_0G8976 V3.Lp_chr1_0G9024 V3.Lp_chr1_0G9026 V3.Lp_chr1_0G9228 V3.Lp_chr1_0G9230 V3.Lp_chr1_0G9666 V3.Lp_chr2_0G10912 V3.Lp_chr2_0G10970 V3.Lp_chr2_0G11026 V3.Lp_chr2_0G11642
V3.Lp_chr2_0G11712 V3.Lp_chr2_0G12116 V3.Lp_chr2_0G13592 V3.Lp_chr2_0G13814 V3.Lp_chr2_0G13988 V3.Lp_chr2_0G14004 V3.Lp_chr2_0G14248 V3.Lp_chr2_0G14472 V3.Lp_chr2_0G14856 V3.Lp_chr2_0G15824 V3.Lp_chr2_0G15980 V3.Lp_chr2_0G16366 V3.Lp_chr2_0G16480 V3.Lp_chr2_0G17448 V3.Lp_chr2_0G17770 V3.Lp_chr2_0G18600 V3.Lp_chr2_0G20706 V3.Lp_chr2_0G20716 V3.Lp_chr2_0G21114 V3.Lp_chr2_0G21368 V3.Lp_chr2_0G22198 V3.Lp_chr2_0G22586 V3.Lp_chr2_0G22600 V3.Lp_chr2_0G23586 V3.Lp_chr2_0G23864
V3.Lp_chr2_0G24136 V3.Lp_chr2_0G24244 V3.Lp_chr2_0G24542 V3.Lp_chr2_0G24830 V3.Lp_chr2_0G2558 V3.Lp_chr2_0G2932 V3.Lp_chr2_0G294 V3.Lp_chr2_0G34 V3.Lp_chr2_0G3418 V3.Lp_chr2_0G3422 V3.Lp_chr2_0G4156 V3.Lp_chr2_0G4424 V3.Lp_chr2_0G4428 V3.Lp_chr2_0G4968 V3.Lp_chr2_0G4970 V3.Lp_chr2_0G5052 V3.Lp_chr2_0G5060 V3.Lp_chr2_0G5348 V3.Lp_chr2_0G590 V3.Lp_chr2_0G5932 V3.Lp_chr2_0G6554 V3.Lp_chr2_0G6784 V3.Lp_chr2_0G6874 V3.Lp_chr2_0G7048 V3.Lp_chr2_0G8360
V3.Lp_chr2_0G8366 V3.Lp_chr2_0G9378 V3.Lp_chr2_0G9548 V3.Lp_chr2_0G9790 V3.Lp_chr3_0G10712 V3.Lp_chr3_0G10814 V3.Lp_chr3_0G10984 V3.Lp_chr3_0G11714 V3.Lp_chr3_0G12636 V3.Lp_chr3_0G13006 V3.Lp_chr3_0G13538 V3.Lp_chr3_0G13964 V3.Lp_chr3_0G13966 V3.Lp_chr3_0G14496 V3.Lp_chr3_0G15210 V3.Lp_chr3_0G15412 V3.Lp_chr3_0G15886 V3.Lp_chr3_0G16522 V3.Lp_chr3_0G16666 V3.Lp_chr3_0G17604 V3.Lp_chr3_0G18360 V3.Lp_chr3_0G18438 V3.Lp_chr3_0G18612 V3.Lp_chr3_0G19046 V3.Lp_chr3_0G19528
V3.Lp_chr3_0G20640 V3.Lp_chr3_0G20774 V3.Lp_chr3_0G21090 V3.Lp_chr3_0G21370 V3.Lp_chr3_0G22200 V3.Lp_chr3_0G22748 V3.Lp_chr3_0G22848 V3.Lp_chr3_0G23042 V3.Lp_chr3_0G23074 V3.Lp_chr3_0G2402 V3.Lp_chr3_0G24782 V3.Lp_chr3_0G24784 V3.Lp_chr3_0G25270 V3.Lp_chr3_0G2538 V3.Lp_chr3_0G25436 V3.Lp_chr3_0G25682 V3.Lp_chr3_0G25724 V3.Lp_chr3_0G25808 V3.Lp_chr3_0G25932 V3.Lp_chr3_0G26342 V3.Lp_chr3_0G266 V3.Lp_chr3_0G2870 V3.Lp_chr3_0G2886 V3.Lp_chr3_0G3128 V3.Lp_chr3_0G3244
V3.Lp_chr3_0G3542 V3.Lp_chr3_0G3846 V3.Lp_chr3_0G4220 V3.Lp_chr3_0G4672 V3.Lp_chr3_0G5792 V3.Lp_chr3_0G5810 V3.Lp_chr3_0G5862 V3.Lp_chr3_0G6026 V3.Lp_chr3_0G6692 V3.Lp_chr3_0G7460 V3.Lp_chr3_0G7828 V3.Lp_chr3_0G8382 V3.Lp_chr3_0G8700 V3.Lp_chr3_0G8814 V3.Lp_chr3_0G884 V3.Lp_chr3_0G9212 V3.Lp_chr3_0G9286 V3.Lp_chr3_0G9374 V3.Lp_chr3_0G9380 V3.Lp_chr4_0G10040 V3.Lp_chr4_0G10956 V3.Lp_chr4_0G1114 V3.Lp_chr4_0G1116 V3.Lp_chr4_0G11536 V3.Lp_chr4_0G12190
V3.Lp_chr4_0G12444 V3.Lp_chr4_0G1270 V3.Lp_chr4_0G13054 V3.Lp_chr4_0G13640 V3.Lp_chr4_0G14534 V3.Lp_chr4_0G1470 V3.Lp_chr4_0G1486 V3.Lp_chr4_0G1488 V3.Lp_chr4_0G16190 V3.Lp_chr4_0G16468 V3.Lp_chr4_0G16792 V3.Lp_chr4_0G17078 V3.Lp_chr4_0G17262 V3.Lp_chr4_0G17516 V3.Lp_chr4_0G1820 V3.Lp_chr4_0G20168 V3.Lp_chr4_0G20420 V3.Lp_chr4_0G20470 V3.Lp_chr4_0G20756 V3.Lp_chr4_0G21042 V3.Lp_chr4_0G21068 V3.Lp_chr4_0G21070 V3.Lp_chr4_0G21436 V3.Lp_chr4_0G22880 V3.Lp_chr4_0G22958
V3.Lp_chr4_0G23020 V3.Lp_chr4_0G23102 V3.Lp_chr4_0G23426 V3.Lp_chr4_0G2374 V3.Lp_chr4_0G24000 V3.Lp_chr4_0G24448 V3.Lp_chr4_0G24658 V3.Lp_chr4_0G24686 V3.Lp_chr4_0G25136 V3.Lp_chr4_0G25332 V3.Lp_chr4_0G25558 V3.Lp_chr4_0G25618 V3.Lp_chr4_0G25750 V3.Lp_chr4_0G26306 V3.Lp_chr4_0G26584 V3.Lp_chr4_0G26868 V3.Lp_chr4_0G26872 V3.Lp_chr4_0G26952 V3.Lp_chr4_0G27190 V3.Lp_chr4_0G27660 V3.Lp_chr4_0G29302 V3.Lp_chr4_0G29720 V3.Lp_chr4_0G322 V3.Lp_chr4_0G3262 V3.Lp_chr4_0G3556
V3.Lp_chr4_0G3718 V3.Lp_chr4_0G4112 V3.Lp_chr4_0G4164 V3.Lp_chr4_0G4448 V3.Lp_chr4_0G4454 V3.Lp_chr4_0G4486 V3.Lp_chr4_0G5564 V3.Lp_chr4_0G6372 V3.Lp_chr4_0G6622 V3.Lp_chr4_0G734 V3.Lp_chr4_0G7464 V3.Lp_chr4_0G7640 V3.Lp_chr4_0G7686 V3.Lp_chr4_0G8018 V3.Lp_chr4_0G8020 V3.Lp_chr4_0G8180 V3.Lp_chr4_0G8632 V3.Lp_chr4_0G884 V3.Lp_chr4_0G8882 V3.Lp_chr4_0G8888 V3.Lp_chr4_0G8964 V3.Lp_chr4_0G8994 V3.Lp_chr4_0G9302 V3.Lp_chr4_0G9726 V3.Lp_chr4_0G9938
V3.Lp_chr5_0G10102 V3.Lp_chr5_0G10238 V3.Lp_chr5_0G10454 V3.Lp_chr5_0G10478 V3.Lp_chr5_0G10900 V3.Lp_chr5_0G11500 V3.Lp_chr5_0G12248 V3.Lp_chr5_0G13002 V3.Lp_chr5_0G13026 V3.Lp_chr5_0G13410 V3.Lp_chr5_0G14248 V3.Lp_chr5_0G148 V3.Lp_chr5_0G15430 V3.Lp_chr5_0G15434 V3.Lp_chr5_0G15474 V3.Lp_chr5_0G15620 V3.Lp_chr5_0G15874 V3.Lp_chr5_0G16182 V3.Lp_chr5_0G16344 V3.Lp_chr5_0G16896 V3.Lp_chr5_0G17166 V3.Lp_chr5_0G174 V3.Lp_chr5_0G17602 V3.Lp_chr5_0G17628 V3.Lp_chr5_0G17958
V3.Lp_chr5_0G18832 V3.Lp_chr5_0G18864 V3.Lp_chr5_0G18922 V3.Lp_chr5_0G2124 V3.Lp_chr5_0G2236 V3.Lp_chr5_0G2528 V3.Lp_chr5_0G2600 V3.Lp_chr5_0G2602 V3.Lp_chr5_0G2928 V3.Lp_chr5_0G3096 V3.Lp_chr5_0G3462 V3.Lp_chr5_0G3752 V3.Lp_chr5_0G4460 V3.Lp_chr5_0G4466 V3.Lp_chr5_0G5046 V3.Lp_chr5_0G5866 V3.Lp_chr5_0G6368 V3.Lp_chr5_0G6472 V3.Lp_chr5_0G7198 V3.Lp_chr5_0G7368 V3.Lp_chr5_0G7422 V3.Lp_chr5_0G7424 V3.Lp_chr5_0G7564 V3.Lp_chr5_0G7574 V3.Lp_chr5_0G7702
V3.Lp_chr5_0G8024 V3.Lp_chr5_0G8034 V3.Lp_chr5_0G8064 V3.Lp_chr5_0G8282 V3.Lp_chr5_0G8446 V3.Lp_chr5_0G8518 V3.Lp_chr5_0G8540 V3.Lp_chr5_0G8876 V3.Lp_chr5_0G8962 V3.Lp_chr5_0G900 V3.Lp_chr5_0G9412 V3.Lp_chr5_0G9490 V3.Lp_chr6_0G10058 V3.Lp_chr6_0G10116 V3.Lp_chr6_0G10462 V3.Lp_chr6_0G10554 V3.Lp_chr6_0G11134 V3.Lp_chr6_0G11222 V3.Lp_chr6_0G11286 V3.Lp_chr6_0G11292 V3.Lp_chr6_0G1130 V3.Lp_chr6_0G1132 V3.Lp_chr6_0G11426 V3.Lp_chr6_0G11508 V3.Lp_chr6_0G11520
V3.Lp_chr6_0G11586 V3.Lp_chr6_0G11842 V3.Lp_chr6_0G12108 V3.Lp_chr6_0G12136 V3.Lp_chr6_0G12412 V3.Lp_chr6_0G12414 V3.Lp_chr6_0G12558 V3.Lp_chr6_0G12678 V3.Lp_chr6_0G12684 V3.Lp_chr6_0G12688 V3.Lp_chr6_0G12928 V3.Lp_chr6_0G13002 V3.Lp_chr6_0G13302 V3.Lp_chr6_0G13622 V3.Lp_chr6_0G14142 V3.Lp_chr6_0G14722 V3.Lp_chr6_0G14796 V3.Lp_chr6_0G14800 V3.Lp_chr6_0G14862 V3.Lp_chr6_0G14964 V3.Lp_chr6_0G15558 V3.Lp_chr6_0G15874 V3.Lp_chr6_0G15910 V3.Lp_chr6_0G1652 V3.Lp_chr6_0G16764
V3.Lp_chr6_0G16856 V3.Lp_chr6_0G16880 V3.Lp_chr6_0G17066 V3.Lp_chr6_0G17312 V3.Lp_chr6_0G17368 V3.Lp_chr6_0G17504 V3.Lp_chr6_0G17570 V3.Lp_chr6_0G17586 V3.Lp_chr6_0G18506 V3.Lp_chr6_0G19058 V3.Lp_chr6_0G1948 V3.Lp_chr6_0G19488 V3.Lp_chr6_0G19560 V3.Lp_chr6_0G19632 V3.Lp_chr6_0G20458 V3.Lp_chr6_0G3256 V3.Lp_chr6_0G3638 V3.Lp_chr6_0G372 V3.Lp_chr6_0G3788 V3.Lp_chr6_0G3790 V3.Lp_chr6_0G4102 V3.Lp_chr6_0G4426 V3.Lp_chr6_0G4476 V3.Lp_chr6_0G4492 V3.Lp_chr6_0G4508
V3.Lp_chr6_0G4714 V3.Lp_chr6_0G4716 V3.Lp_chr6_0G4944 V3.Lp_chr6_0G5236 V3.Lp_chr6_0G6574 V3.Lp_chr6_0G676 V3.Lp_chr6_0G6928 V3.Lp_chr6_0G6952 V3.Lp_chr6_0G6974 V3.Lp_chr6_0G7082 V3.Lp_chr6_0G7676 V3.Lp_chr6_0G8416 V3.Lp_chr6_0G8448 V3.Lp_chr6_0G8454 V3.Lp_chr6_0G8460 V3.Lp_chr6_0G8464 V3.Lp_chr6_0G8622 V3.Lp_chr6_0G88 V3.Lp_chr7_0.1G11022 V3.Lp_chr7_0.1G11618 V3.Lp_chr7_0.1G11620 V3.Lp_chr7_0.1G12160 V3.Lp_chr7_0.1G1936 V3.Lp_chr7_0.1G288 V3.Lp_chr7_0.1G310
V3.Lp_chr7_0.1G4674 V3.Lp_chr7_0.1G6222 V3.Lp_chr7_0.1G8100 V3.Lp_chr7_0.1G848 V3.Lp_chr7_0.1G8814 V3.Lp_chr7_0.1G8932 V3.Lp_chr7_0.1G8936 V3.Lp_scaffold_12G2 V3.Lp_scaffold_12G4 V3.Lp_scaffold_2344G2 V3.Lp_scaffold_2426G2 V3.Lp_scaffold_252G42 V3.Lp_scaffold_2728G2 V3.Lp_scaffold_2889G2 V3.Lp_scaffold_290G44 V3.Lp_scaffold_4290G2 V3.Lp_scaffold_546G4 V3.Lp_scaffold_621G32 V3.Lp_scaffold_622G6 V3.Lp_scaffold_639G98 V3.Lp_scaffold_6410G2 V3.Lp_scaffold_7342G2 V3.Lp_scaffold_7556G2 V3.Lp_scaffold_7720G4 V3.Lp_scaffold_8143G2
V3.Lp_scaffold_8700G2

RNA biosynthesis > transcriptional regulation > transcription factor (SRS) (5):
V3.Lp_chr3_0G24562 V3.Lp_chr7_0.1G10312 V3.Lp_chr1_0G13366 V3.Lp_chr7_0.1G4358 V3.Lp_chr5_0G17116

RNA biosynthesis > transcriptional regulation > transcription factor (HUA2) (3):
V3.Lp_chr2_0G3398, V3.Lp_chr4_0G18436, V3.Lp_chr7_0.1G8198

RNA biosynthesis > transcriptional regulation > transcription factor (DPB3) (1):
V3.Lp_scaffold_292G4

RNA biosynthesis > transcriptional regulation > NF-Y transcription factor complex (29):
V3.Lp_chr1_0G18934, V3.Lp_chr2_0G22644, V3.Lp_chr2_0G24736, V3.Lp_chr2_0G5192, V3.Lp_chr2_0G5244, V3.Lp_chr3_0G18236, V3.Lp_chr3_0G23344, V3.Lp_chr4_0G17706, V3.Lp_chr4_0G17778, V3.Lp_chr4_0G23190, V3.Lp_chr4_0G25450, V3.Lp_chr4_0G7588, V3.Lp_chr4_0G8880, V3.Lp_chr5_0G15194, V3.Lp_chr5_0G2212, V3.Lp_chr5_0G2656, V3.Lp_chr6_0G14836, V3.Lp_chr6_0G14856, V3.Lp_chr6_0G17444, V3.Lp_chr6_0G4990, V3.Lp_chr7_0.1G3440, V3.Lp_chr7_0.1G6982, V3.Lp_chr7_0.1G7232, V3.Lp_chr7_0.1G7234, V3.Lp_chr7_0.1G7238,
V3.Lp_chr7_0.1G7272, V3.Lp_scaffold_609G4, V3.Lp_scaffold_695G2, V3.Lp_scaffold_695G8

RNA biosynthesis > transcriptional regulation > B3  transcription factor superfamily (57):
V3.Lp_chr4_0G18106, V3.Lp_chr6_0G10460, V3.Lp_chr1_0G8618, V3.Lp_chr1_0G13068, V3.Lp_scaffold_291G48, V3.Lp_chr2_0G24088, V3.Lp_chr4_0G16260, V3.Lp_chr3_0G15830, V3.Lp_chr3_0G6942, V3.Lp_chr3_0G22908, V3.Lp_chr1_0G15432, V3.Lp_chr2_0G18018, V3.Lp_chr5_0G2286, V3.Lp_chr3_0G19862, V3.Lp_chr7_0.1G1962, V3.Lp_chr2_0G23478, V3.Lp_chr1_0G13070, V3.Lp_chr7_0.1G3834, V3.Lp_chr1_0G17518, V3.Lp_chr1_0G14318, V3.Lp_chr2_0G3140, V3.Lp_chr3_0G17046, V3.Lp_chr4_0G11406, V3.Lp_chr2_0G24398, V3.Lp_chr1_0G13066,
V3.Lp_chr4_0G4000, V3.Lp_chr6_0G4618, V3.Lp_chr3_0G14536, V3.Lp_chr3_0G16398, V3.Lp_chr3_0G7062, V3.Lp_chr3_0G15192, V3.Lp_chr7_0.1G8196, V3.Lp_chr3_0G22314, V3.Lp_chr4_0G24966, V3.Lp_chr6_0G9946, V3.Lp_chr6_0G2728, V3.Lp_chr4_0G12386, V3.Lp_chr1_0G18138, V3.Lp_chr5_0G8596, V3.Lp_chr7_0.1G2194, V3.Lp_chr7_0.1G140, V3.Lp_chr4_0G17994, V3.Lp_chr4_0G9684, V3.Lp_chr5_0G1804, V3.Lp_chr5_0G7540, V3.Lp_chr7_0.1G11032, V3.Lp_chr1_0G10320, V3.Lp_chr2_0G6804, V3.Lp_chr2_0G218, V3.Lp_chr6_0G13598,
V3.Lp_chr3_0G4374, V3.Lp_chr1_0G13054, V3.Lp_chr3_0G4380, V3.Lp_chr4_0G27680, V3.Lp_chr5_0G5812, V3.Lp_chr6_0G1936, V3.Lp_chr7_0.1G11228

RNA biosynthesis > transcriptional regulation > GRF-GIF transcription factor complex (13):
V3.Lp_chr4_0G6260, V3.Lp_chr2_0G19552, V3.Lp_chr4_0G14764, V3.Lp_chr5_0G5542, V3.Lp_chr7_0.1G340, V3.Lp_chr4_0G8216, V3.Lp_chr2_0G20544, V3.Lp_chr4_0G15512, V3.Lp_chr6_0G14078, V3.Lp_chr7_0.1G1824, V3.Lp_chr4_0G6078, V3.Lp_chr6_0G13504, V3.Lp_chr6_0G17480

RNA biosynthesis > transcriptional regulation > transcriptional repression (29):
- V3.Lp_chr4_0G23058
- V3.Lp_chr6_0G19788
- V3.Lp_chr4_0G28
- V3.Lp_chr7_0.1G12196
- V3.Lp_chr4_0G27222
- V3.Lp_chr4_0G11164
- V3.Lp_chr1_0G17992
- V3.Lp_chr7_0.1G11832
- V3.Lp_chr4_0G29772
- V3.Lp_chr3_0G14724
- V3.Lp_chr3_0G7612
- V3.Lp_chr3_0G6818
- V3.Lp_chr5_0G2618
- V3.Lp_chr7_0.1G6854
- V3.Lp_chr4_0G148
- V3.Lp_chr4_0G17628
- V3.Lp_chr3_0G12932
- V3.Lp_chr7_0.1G374
- V3.Lp_chr3_0G2444
- V3.Lp_chr1_0G18002
- V3.Lp_chr5_0G2666
- V3.Lp_chr2_0G5500
- V3.Lp_chr4_0G11166
- V3.Lp_chr5_0G1430
- V3.Lp_chr3_0G12930
- V3.Lp_chr3_0G9870
- V3.Lp_chr7_0.1G8732
- V3.Lp_chr6_0G16146
- V3.Lp_chr3_0G1606

RNA biosynthesis > transcriptional regulation > transcriptional co-activator (BET/GTE) (11):
V3.Lp_chr1_0G4302, V3.Lp_chr3_0G13904, V3.Lp_chr3_0G13910, V3.Lp_chr3_0G13930, V3.Lp_chr3_0G7262, V3.Lp_chr4_0G21832, V3.Lp_chr6_0G11112, V3.Lp_chr6_0G8692, V3.Lp_chr7_0.1G7250, V3.Lp_chr7_0.1G746, V3.Lp_chr7_0.1G7608

RNA biosynthesis > transcriptional regulation > transcriptional co-activator (P15) (2):
V3.Lp_chr6_0G10040, V3.Lp_chr3_0G15626

RNA biosynthesis > transcriptional regulation > transcriptional co-regulator (Pirin) (5):
- V3.Lp_chr5_0G15318
- V3.Lp_chr4_0G1074
- V3.Lp_chr2_0G746
- V3.Lp_chr4_0G1090
- V3.Lp_chr6_0G17990

RNA biosynthesis > transcriptional regulation > NIN-like  transcription factor superfamily (12):
- V3.Lp_chr1_0G5960
- V3.Lp_chr2_0G17438
- V3.Lp_chr2_0G19280
- V3.Lp_chr2_0G19324
- V3.Lp_chr3_0G10330
- V3.Lp_chr3_0G12358
- V3.Lp_chr3_0G7078
- V3.Lp_chr4_0G10390
- V3.Lp_chr4_0G27196
- V3.Lp_chr5_0G18090
- V3.Lp_chr6_0G1408
- V3.Lp_chr6_0G15864

RNA biosynthesis > transcriptional regulation > AP2/ERF  transcription factor superfamily (104):
- V3.Lp_chr1_0G11084
- V3.Lp_chr1_0G12312
- V3.Lp_chr1_0G13302
- V3.Lp_chr1_0G15634
- V3.Lp_chr1_0G16674
- V3.Lp_chr1_0G1696
- V3.Lp_chr1_0G18858
- V3.Lp_chr1_0G18894
- V3.Lp_chr1_0G7744
- V3.Lp_chr2_0G10506
- V3.Lp_chr2_0G12354
- V3.Lp_chr2_0G16370
- V3.Lp_chr2_0G17708
- V3.Lp_chr2_0G18238
- V3.Lp_chr2_0G18718
- V3.Lp_chr2_0G18720
- V3.Lp_chr2_0G18724
- V3.Lp_chr2_0G18728
- V3.Lp_chr2_0G18826
- V3.Lp_chr2_0G18832
- V3.Lp_chr2_0G18834
- V3.Lp_chr2_0G19628
- V3.Lp_chr2_0G21682
- V3.Lp_chr2_0G218
- V3.Lp_chr2_0G22810
- V3.Lp_chr2_0G22828
- V3.Lp_chr2_0G22964
- V3.Lp_chr2_0G23030
- V3.Lp_chr2_0G23032
- V3.Lp_chr2_0G2690
- V3.Lp_chr2_0G672
- V3.Lp_chr3_0G15192
- V3.Lp_chr3_0G17074
- V3.Lp_chr3_0G17594
- V3.Lp_chr3_0G18828
- V3.Lp_chr3_0G18832
- V3.Lp_chr3_0G20484
- V3.Lp_chr3_0G21390
- V3.Lp_chr3_0G21880
- V3.Lp_chr3_0G22364
- V3.Lp_chr3_0G2282
- V3.Lp_chr3_0G4374
- V3.Lp_chr3_0G4380
- V3.Lp_chr3_0G6516
- V3.Lp_chr4_0G10680
- V3.Lp_chr4_0G13272
- V3.Lp_chr4_0G16070
- V3.Lp_chr4_0G21780
- V3.Lp_chr4_0G24084
- V3.Lp_chr4_0G24724
- V3.Lp_chr4_0G25072
- V3.Lp_chr4_0G25076
- V3.Lp_chr4_0G25372
- V3.Lp_chr4_0G25438
- V3.Lp_chr4_0G26302
- V3.Lp_chr4_0G2854
- V3.Lp_chr4_0G29184
- V3.Lp_chr4_0G3326
- V3.Lp_chr4_0G4682
- V3.Lp_chr4_0G9820
- V3.Lp_chr5_0G11194
- V3.Lp_chr5_0G11952
- V3.Lp_chr5_0G13226
- V3.Lp_chr5_0G13396
- V3.Lp_chr5_0G14330
- V3.Lp_chr5_0G1492
- V3.Lp_chr5_0G16942
- V3.Lp_chr5_0G3206
- V3.Lp_chr5_0G4126
- V3.Lp_chr6_0G10900
- V3.Lp_chr6_0G11854
- V3.Lp_chr6_0G12322
- V3.Lp_chr6_0G12776
- V3.Lp_chr6_0G12784
- V3.Lp_chr6_0G12842
- V3.Lp_chr6_0G12846
- V3.Lp_chr6_0G1352
- V3.Lp_chr6_0G15926
- V3.Lp_chr6_0G16186
- V3.Lp_chr6_0G16744
- V3.Lp_chr6_0G16762
- V3.Lp_chr6_0G16776
- V3.Lp_chr6_0G17838
- V3.Lp_chr6_0G17840
- V3.Lp_chr6_0G18650
- V3.Lp_chr6_0G5898
- V3.Lp_chr6_0G6484
- V3.Lp_chr6_0G7396
- V3.Lp_chr6_0G7420
- V3.Lp_chr6_0G9920
- V3.Lp_chr7_0.1G10474
- V3.Lp_chr7_0.1G11724
- V3.Lp_chr7_0.1G12176
- V3.Lp_chr7_0.1G1514
- V3.Lp_chr7_0.1G1696
- V3.Lp_chr7_0.1G2216
- V3.Lp_chr7_0.1G4796
- V3.Lp_chr7_0.1G5350
- V3.Lp_chr7_0.1G5882
- V3.Lp_chr7_0.1G5980
- V3.Lp_chr7_0.1G6898
- V3.Lp_chr7_0.1G7342
- V3.Lp_chr7_0.1G8820
- V3.Lp_scaffold_8232G2

RNA biosynthesis > transcriptional regulation > AHL transcription factor superfamily (20):
V3.Lp_chr7_0.1G4752, V3.Lp_chr6_0G9588, V3.Lp_chr3_0G9604, V3.Lp_chr7_0.1G6784, V3.Lp_chr5_0G7840, V3.Lp_chr7_0.1G3742, V3.Lp_chr6_0G19046, V3.Lp_chr3_0G25430, V3.Lp_chr2_0G20216, V3.Lp_chr2_0G20198, V3.Lp_chr7_0.1G7710, V3.Lp_scaffold_6766G2, V3.Lp_chr3_0G24534, V3.Lp_chr6_0G19238, V3.Lp_chr4_0G18894, V3.Lp_chr1_0G6180, V3.Lp_chr6_0G14486, V3.Lp_chr1_0G11466, V3.Lp_chr5_0G15528, V3.Lp_chr7_0.1G5058

RNA biosynthesis > transcriptional regulation > transcription factor (TCX/CPP) (7):
V3.Lp_chr6_0G7946 V3.Lp_chr3_0G13054 V3.Lp_chr5_0G1766 V3.Lp_chr3_0G16780 V3.Lp_chr2_0G11088 V3.Lp_chr1_0G17312 V3.Lp_chr5_0G1840
